Organism: Selaginella moellendorffii
Source: MapMan bin assignment (PLAZA 5.0)

Genes assigned to this bin (1):
- SMO238G0024

MapMan bin: Protein modification > phosphorylation > protein aspartate phosphatase superfamily > FCP phosphatase families > subcluster I phosphatase
Identifier: 18.4.26.1.7
Parent bin: Protein modification > phosphorylation > protein aspartate phosphatase superfamily > FCP phosphatase families
